# Valine, leucine and isoleucine biosynthesis - Streptomyces calvus
KEGG pathway sast00290
Organism: Streptomyces calvus (Prokaryotes > Bacteria > Actinomycetota > Streptomyces)
Genes are placed on KEGG's reference pathway by orthology. The organism may not use every step.
Class: Metabolism > Amino acid metabolism

## Valine/isoleucine biosynthesis, pyruvate => valine / 2-oxobutanoate => isoleucine (module M00019, complete in this genome)
1. Pyruvate => (S)-2-Acetolactate. (S)-2-Acetolactate + CO2 <=> 2 Pyruvate (R00226, EC 2.2.1.6). Catalysed by acetolactate synthase I/II/III large subunit: CD934_09455, CD934_21410; acetolactate synthase I/III small subunit: CD934_09450.
2. (S)-2-Acetolactate <=> 3-Hydroxy-3-methyl-2-oxobutanoic acid (R05071, EC 1.1.1.86). Catalysed by ketol-acid reductoisomerase: CD934_09445.
3. 3-Hydroxy-3-methyl-2-oxobutanoic acid <=> (R)-2,3-Dihydroxy-3-methylbutanoate. (R)-2,3-Dihydroxy-3-methylbutanoate + NADP+ <=> 3-Hydroxy-3-methyl-2-oxobutanoic acid + NADPH + H+ (R04440, EC 1.1.1.86). Catalysed by ketol-acid reductoisomerase: CD934_09445.
* Alternative to steps 2-3: (S)-2-Acetolactate => (R)-2,3-Dihydroxy-3-methylbutanoate. (R)-2,3-Dihydroxy-3-methylbutanoate + NADP+ <=> (S)-2-Acetolactate + NADPH + H+ (R04439, EC 1.1.1.86). Catalysed by ketol-acid reductoisomerase: CD934_09445.
4. (R)-2,3-Dihydroxy-3-methylbutanoate => 3-Methyl-2-oxobutanoic acid. (R)-2,3-Dihydroxy-3-methylbutanoate <=> 3-Methyl-2-oxobutanoic acid + H2O (R04441, EC 4.2.1.9). Catalysed by dihydroxy-acid dehydratase: CD934_17155.
5. 3-Methyl-2-oxobutanoic acid => L-Valine. L-Valine + 2-Oxoglutarate <=> 3-Methyl-2-oxobutanoic acid + L-Glutamate (R01214, EC 2.6.1.42). Catalysed by branched-chain amino acid aminotransferase: CD934_06650, CD934_09400, CD934_28025.
6. New starting compound: 2-Oxobutanoate => (S)-2-Aceto-2-hydroxybutanoate. Pyruvate + 2-Oxobutanoate <=> (S)-2-Aceto-2-hydroxybutanoate + CO2 (R08648, EC 2.2.1.6). Catalysed by acetolactate synthase I/II/III large subunit: CD934_09455, CD934_21410; acetolactate synthase I/III small subunit: CD934_09450.
7. (S)-2-Aceto-2-hydroxybutanoate <=> (R)-3-Hydroxy-3-methyl-2-oxopentanoate (R05069, EC 1.1.1.86). Catalysed by ketol-acid reductoisomerase: CD934_09445.
8. (R)-3-Hydroxy-3-methyl-2-oxopentanoate <=> (R)-2,3-Dihydroxy-3-methylpentanoate. (R)-2,3-Dihydroxy-3-methylpentanoate + NADP+ <=> (R)-3-Hydroxy-3-methyl-2-oxopentanoate + NADPH + H+ (R05068, EC 1.1.1.86). Catalysed by ketol-acid reductoisomerase: CD934_09445.
9. (R)-2,3-Dihydroxy-3-methylpentanoate => (S)-3-Methyl-2-oxopentanoic acid. (R)-2,3-Dihydroxy-3-methylpentanoate <=> (S)-3-Methyl-2-oxopentanoic acid + H2O (R05070, EC 4.2.1.9). Catalysed by dihydroxy-acid dehydratase: CD934_17155.
10. (S)-3-Methyl-2-oxopentanoic acid => L-Isoleucine. L-Isoleucine + 2-Oxoglutarate <=> (S)-3-Methyl-2-oxopentanoic acid + L-Glutamate (R02199, EC 2.6.1.42). Catalysed by branched-chain amino acid aminotransferase: CD934_06650, CD934_09400, CD934_28025.

## Leucine biosynthesis, 2-oxoisovalerate => 2-oxoisocaproate (module M00432, complete in this genome)
1. 3-Methyl-2-oxobutanoic acid + Acetyl-CoA => alpha-Isopropylmalate. alpha-Isopropylmalate + CoA <=> Acetyl-CoA + 3-Methyl-2-oxobutanoic acid + H2O (R01213, EC 2.3.3.13). Catalysed by 2-isopropylmalate synthase: CD934_09375, CD934_13885, leuA (CD934_22670).
2. alpha-Isopropylmalate <=> (2R,3S)-3-Isopropylmalate. alpha-Isopropylmalate <=> 2-Isopropylmaleate + H2O (R03968, EC 4.2.1.33). Catalysed by 3-isopropylmalate/(R)-2-methylmalate dehydratase large subunit: leuC (CD934_09230); 3-isopropylmalate/(R)-2-methylmalate dehydratase small subunit: leuD (CD934_09225). Then: (2R,3S)-3-Isopropylmalate <=> 2-Isopropylmaleate + H2O (R04001, EC 4.2.1.33). Catalysed by 3-isopropylmalate/(R)-2-methylmalate dehydratase large subunit: leuC; 3-isopropylmalate/(R)-2-methylmalate dehydratase small subunit: leuD.
3. (2R,3S)-3-Isopropylmalate => 4-Methyl-2-oxopentanoate. (2R,3S)-3-Isopropylmalate + NAD+ <=> (2S)-2-Isopropyl-3-oxosuccinate + NADH + H+ (R04426, EC 1.1.1.85). Catalysed by 3-isopropylmalate dehydrogenase: CD934_09405. Then: 4-Methyl-2-oxopentanoate + CO2 <=> (2S)-2-Isopropyl-3-oxosuccinate (R01652). Non-enzymatic.

## Isoleucine biosynthesis, pyruvate => 2-oxobutanoate (module M00535, partly present)
1. Pyruvate => (R)-2-Methylmalate. Reaction R07399. No gene is listed for this step.
2. (R)-2-Methylmalate => 2-Methylmaleate. (R)-2-Methylmalate <=> 2-Methylmaleate + H2O (R03896, EC 4.2.1.35). Catalysed by 3-isopropylmalate/(R)-2-methylmalate dehydratase large subunit: leuC; 3-isopropylmalate/(R)-2-methylmalate dehydratase small subunit: leuD.
3. 2-Methylmaleate => D-erythro-3-Methylmalate. 2-Methylmaleate + H2O <=> D-erythro-3-Methylmalate (R03898, EC 4.2.1.35). Catalysed by 3-isopropylmalate/(R)-2-methylmalate dehydratase large subunit: leuC; 3-isopropylmalate/(R)-2-methylmalate dehydratase small subunit: leuD.
4. D-erythro-3-Methylmalate => 2-Oxobutanoate. 2-Oxobutanoate + CO2 + NADH + H+ <=> D-erythro-3-Methylmalate + NAD+ (R00994, EC 1.1.1.85). Catalysed by 3-isopropylmalate dehydrogenase: CD934_09405.

## Further reactions
* L-Threonine => 2-Oxobutanoate. L-Threonine <=> 2-Oxobutanoate + Ammonia (R00996, EC 4.3.1.19). Catalysed by threonine dehydratase: CD934_02140, CD934_12020.
* 3-Methyl-2-oxobutanoic acid <=> L-Valine. L-Valine + Pyruvate <=> 3-Methyl-2-oxobutanoic acid + L-Alanine (R01215, EC 2.6.1.66). Catalysed by alanine-synthesizing transaminase: CD934_05305, CD934_11830.
* L-Leucine <=> 4-Methyl-2-oxopentanoate. L-Leucine + 2-Oxoglutarate <=> 4-Methyl-2-oxopentanoate + L-Glutamate (R01090, EC 2.6.1.42). Catalysed by branched-chain amino acid aminotransferase: CD934_06650, CD934_09400, CD934_28025.

## Compounds on the reference map, across all species
Pyruvate; Acetyl-CoA; 2-Oxobutanoate; L-Leucine; 3-Methyl-2-oxobutanoic acid; L-Valine; L-Threonine; 4-Methyl-2-oxopentanoate; L-Isoleucine; (S)-3-Methyl-2-oxopentanoic acid; 2-Methylmaleate; alpha-Isopropylmalate; (R)-2-Methylmalate; 2-Isopropylmaleate; 3-Hydroxy-3-methyl-2-oxobutanoic acid; (2S)-2-Isopropyl-3-oxosuccinate; (R)-2,3-Dihydroxy-3-methylbutanoate; (2R,3S)-3-Isopropylmalate; (S)-2-Aceto-2-hydroxybutanoate; (R)-2,3-Dihydroxy-3-methylpentanoate; (S)-2-Acetolactate; D-erythro-3-Methylmalate; (R)-3-Hydroxy-3-methyl-2-oxopentanoate

## Modules complete in this genome
* Valine/isoleucine biosynthesis, pyruvate => valine / 2-oxobutanoate => isoleucine (M00019)
* Isoleucine biosynthesis, threonine => 2-oxobutanoate => isoleucine (M00570)
* Leucine biosynthesis, 2-oxoisovalerate => 2-oxoisocaproate (M00432)

## Related pathways
* Glycine, serine and threonine metabolism; Valine, leucine and isoleucine degradation; Pyruvate metabolism
